Chorismate biosynthesis in Conexibacter arvalis

Class: Metabolic intermediate biosynthesis. Proteins placed by automatic annotation (unreviewed entries).

Sub-pathway: chorismate from D-erythrose 4-phosphate and phosphoenolpyruvate
Step 1 of 7: 3-deoxy-7-phosphoheptulonate synthase (EC 2.5.1.54). Genes: BDZ31_001431 (A0A840ICT3)
  D-erythrose 4-phosphate + phosphoenolpyruvate + H2O = 7-phospho-2-dehydro-3-deoxy-D-arabino-heptonate + phosphate [RHEA:14717]
Step 3 of 7: 3-dehydroquinate dehydratase (EC 4.2.1.10). Genes: aroQ (BDZ31_004457, A0A840IJD0)
  3-dehydroquinate = 3-dehydroshikimate + H2O [RHEA:21096]
Step 4 of 7: shikimate dehydrogenase (NADP(+)) (EC 1.1.1.25). Genes: aroE (BDZ31_004486, A0A840ILP8)
  shikimate + NADP(+) = 3-dehydroshikimate + NADPH + H(+) [RHEA:17737]
Step 5 of 7: shikimate kinase (EC 2.7.1.71). Genes: aroK (BDZ31_004458, A0A840ILS6)
  shikimate + ATP = 3-phosphoshikimate + ADP + H(+) [RHEA:13121]
Step 6 of 7: 3-phosphoshikimate 1-carboxyvinyltransferase (EC 2.5.1.19). Genes: aroA (BDZ31_004294, A0A840IIU1)
  3-phosphoshikimate + phosphoenolpyruvate = 5-O-(1-carboxyvinyl)-3-phosphoshikimate + phosphate [RHEA:21256]
Step 7 of 7: chorismate synthase (EC 4.2.3.5). Genes: aroC (BDZ31_004459, A0A840IKT2)
  5-O-(1-carboxyvinyl)-3-phosphoshikimate = chorismate + phosphate [RHEA:21020]
